# Amino acid metabolism > biosynthesis > glutamate family > histidine > histidinol dehydrogenase

Organism: Oryza sativa Kitaake
Source: MapMan bin assignment (PLAZA 5.0)

Genes assigned to this bin (1):
- OsKitaake01g093600

Identifier: 4.1.1.2.9
Parent bin: Amino acid metabolism > biosynthesis > glutamate family > histidine
